# Monobactam biosynthesis - Robiginitalea insularis IMCC44478
KEGG pathway ris00261
Organism: Robiginitalea insularis IMCC44478
Projected from a reference pathway through KEGG orthologs, so not all of it need apply to this organism.
Only part of this genome's gene assignments is listed here.
Class: Metabolism > Biosynthesis of other secondary metabolites

Reactions
L-Aspartate => 4-Phospho-L-aspartate. ATP + L-Aspartate <=> ADP + 4-Phospho-L-aspartate (R00480, EC 2.7.2.4). Catalysed by bifunctional aspartokinase / homoserine dehydrogenase 1: thrA (ACT6NV_12100).
Sulfate => Adenylyl sulfate. ATP + Sulfate <=> Diphosphate + Adenylyl sulfate (R00529, EC 2.7.7.4). Catalysed by sulfate adenylyltransferase subunit 2: cysD (ACT6NV_02515).
(2S,4S)-4-Hydroxy-2,3,4,5-tetrahydrodipicolinate => 2,3,4,5-Tetrahydrodipicolinate. 2,3,4,5-Tetrahydrodipicolinate + NAD+ + H2O <=> (2S,4S)-4-Hydroxy-2,3,4,5-tetrahydrodipicolinate + NADH + H+ (R04198, EC 1.17.1.8). Catalysed by 4-hydroxy-tetrahydrodipicolinate reductase: dapB (ACT6NV_01050).
(2S,4S)-4-Hydroxy-2,3,4,5-tetrahydrodipicolinate => 2,3,4,5-Tetrahydrodipicolinate. 2,3,4,5-Tetrahydrodipicolinate + NADP+ + H2O <=> (2S,4S)-4-Hydroxy-2,3,4,5-tetrahydrodipicolinate + NADPH + H+ (R04199, EC 1.17.1.8). Catalysed by 4-hydroxy-tetrahydrodipicolinate reductase: dapB.
